Cell cycle organisation > DNA replication > preinitiation > MCM replicative DNA helicase complex > component MCM6
Petunia axillaris, MapMan bin assignment (PLAZA 5.0)

Identifier: 13.2.1.2.5
Parent bin: Cell cycle organisation > DNA replication > preinitiation > MCM replicative DNA helicase complex

Genes assigned to this bin (1):
- Peaxi162Scf00036g00321
